MapMan bin: Cytoskeleton organisation > nuclear dynamics > nuclear envelope to cytoskeleton bridging
Species: Panicum hallii
Database: MapMan bin assignment (PLAZA 5.0)
Identifier: 20.4.1
Parent bin: Cytoskeleton organisation > nuclear dynamics
Child terms with annotated genes: Cytoskeleton organisation > nuclear dynamics > nuclear envelope to cytoskeleton bridging > actin cytoskeleton connecting factor (SINE) (2)

Cytoskeleton organisation > nuclear dynamics > nuclear envelope to cytoskeleton bridging > actin cytoskeleton connecting factor (SINE) (2):
Pahal.3G504300, Pahal.8G215700
